Organism: Carpinus fangiana
Source: MapMan bin assignment (PLAZA 5.0)

Genes assigned to this bin (2):
- Cfa002445
- Cfa026102

MapMan bin: DNA damage response > nucleotide excision repair (NER) > transcription-coupled nucleotide excision repair (TC-NER) > DNA repair protein (CSB/ERCC6)
Identifier: 14.6.2.2
Parent bin: DNA damage response > nucleotide excision repair (NER) > transcription-coupled nucleotide excision repair (TC-NER)
